FAD biosynthesis in Vidua chalybeata

Class: Cofactor biosynthesis. Proteins placed by automatic annotation (unreviewed entries).

Sub-pathway: FAD from FMN
Step 1 of 1: FAD synthase (EC 2.7.7.2). Genes: Flad1 (VIDCHA_R01337, A0A851KJY8)
  FMN + ATP + H(+) = FAD + diphosphate [RHEA:17237]
